Clusters of the STRING functional association network
Organism: Malassezia sympodialis ATCC 42132

Mitochondrial respiratory chain complex IV: MSYG_0336, MSYG_0574, MSYG_2144, MSYG_2620, COX12
Cytochrome-c oxidase activity, and Mitochondrial respiratory chain complex IV: MSYG_0140, cox2, cob, cox3, cox1
Mitochondrial electron transport, succinate to ubiquinone: MSYG_0113, SDH1, MSYG_4456, SDH2, MSY001_1508
NADH dehydrogenase complex assembly: MSYG_0484, MSYG_3287, MSYG_4181, MSYG_4444, MSY001_0168
Glycerolipid metabolism: MSYG_3422, MSYG_3816, MSY001_0366, MSY001_2124, MSY001_2983
Proton-transporting two-sector ATPase complex: MSYG_0132, VMA7, MSYG_0851, MSYG_0971, MSYG_1003, MSYG_1093, MSYG_1378, MSYG_1442, MSYG_1450, VMA6, MSYG_1914, MSYG_1983, MSYG_2158, VMA16, MSYG_2163, ATP1, MSYG_2397, VMA8, MSYG_2781, IPP1, MSYG_2784, MSYG_2667, MSYG_2969, ATP7, MSYG_3794, MSYG_4208, VMA2, atp8, atp9, atp6, ATP2, VMA3, MSY001_1113, MSY001_2583, MSY001_2521, MSY001_3443, MSY001_3376, PMA1
Proton-transporting ATP synthase complex: MSYG_0132, MSYG_0971, MSYG_1093, MSYG_1442, MSYG_2163, ATP1, MSYG_2397, MSYG_2784, MSYG_2667, ATP7, atp8, atp9, atp6, ATP2, MSY001_2583, MSY001_2521
Proton-transporting ATP synthase complex: MSYG_0132, MSYG_0971, MSYG_1442, ATP1, MSYG_2397, ATP7, atp9, atp6, ATP2, MSY001_2583, MSY001_2521
Mitochondrial proton-transporting ATP synthase complex, catalytic sector F(1): MSYG_0132, ATP1, ATP2, MSY001_2583, MSY001_2521
Insulin receptor recycling: VMA7, MSYG_1003, MSYG_1450, VMA6, VMA16, VMA8, MSYG_2781, IPP1, MSYG_3794, MSYG_4208, VMA2, VMA3, MSY001_1113, MSY001_3443, MSY001_3376, PMA1
Insulin receptor recycling: VMA7, MSYG_1450, VMA6, VMA16, VMA8, MSYG_4208, VMA2, VMA3, MSY001_1113, MSY001_3443, MSY001_3376
Proton-transporting V-type ATPase, V0 domain, and ATPase, F1/V1 complex, beta/alpha subunit, C-terminal: MSYG_1450, VMA6, VMA16, VMA3, MSY001_3443, MSY001_3376
Proton-transporting V-type ATPase, V1 domain: VMA7, VMA8, MSYG_4208, VMA2, MSY001_1113
Mitochondrial phosphate carrier protein Pic2/Mir1-like, and ADP transport: MSYG_0731, PET9, MSY001_1731, MSY001_2848, MIR1
Respiratory chain complex IV assembly, and Heme a metabolic process: MSYG_0401, MSYG_1859, MSYG_2918, MSYG_3050, MSYG_3349, MSYG_3662, MSYG_3854, MSYG_3847, MSYG_4021, MSYG_4070, MSY001_0154, MSY001_1686
Copper chaperone activity, and Heme a metabolic process: MSYG_2918, MSYG_3349, MSYG_4021, MSY001_0154, MSY001_1686
Nucleosome assembly, and Repressor: MSYG_0810, MSYG_2098, MSYG_2356, MSYG_2618, MSYG_2872, MSY001_1005, MSY001_1866, MSY001_1903, MSY001_2254, MSY001_3231, MSY001_2251
Mixed, incl. Alpha/beta hydrolase fold, and Flavin monooxygenase-like: MSYG_0158, MSYG_0362, MSYG_0797, MSYG_1960, MSYG_2666, MSYG_2859, MSYG_2967, MSYG_2966, MSYG_3153, MSYG_3155, MSYG_3664, MSYG_3960, MSYG_4323, MSYG_4299, MSY001_0598, MSY001_3113, MSY001_2069
Alpha/beta hydrolase fold, and Flavin monooxygenase-like: MSYG_0362, MSYG_0797, MSYG_1960, MSYG_2666, MSYG_2859, MSYG_2967, MSYG_2966, MSYG_3155, MSYG_3664, MSYG_3960, MSYG_4299, MSY001_2069
Alpha/beta hydrolase fold: MSYG_0362, MSYG_1960, MSYG_2967, MSYG_3664, MSYG_4299
Formation of Senescence-Associated Heterochromatin Foci (SAHF), and Histone-binding protein RBBP4, N-terminal: MSYG_2098, MSYG_2356, MSY001_1866, MSY001_1903, MSY001_3231
Sugar/inositol transporter: MSYG_0038, MSYG_0070, MSYG_0374, MSYG_3302, MSY001_1562
Protein targeting to mitochondrion, and Mitochondrial membrane organization: MSYG_0009, MSYG_0164, ATG8, TOM7, PHB1, MSYG_0544, MSYG_0723, MSYG_0854, MSYG_0857, MSYG_1164, MSYG_1369, MSYG_1586, MSYG_1656, MSYG_1697, MSYG_1799, MSYG_1955, MSYG_1784, MSYG_2568, MSYG_2481, MSYG_2585, MSYG_2673, VPS1, MSYG_2752, MSYG_2797, MSYG_3023, MSYG_2964, MSYG_2861, MSYG_3208, MDM10, MSYG_3298, MSYG_3286, MSYG_3367, MSYG_3535, MDM34, TIM9, YTA12, MSYG_3872, TIM10, MSYG_4292, MSYG_4458, SSC1, MSY001_0134, MSY001_0112, DNM1, MSY001_0391, MSY001_0459, MSY001_0504, MSY001_1412, PHB2, MSY001_2067, MSY001_1896, MSY001_2304, MSY001_2410, TIM17, MSY001_2764, MSY001_2933, MSY001_3441, MSY001_0594, MSY001_1338, MSY001_2894
Protein targeting to mitochondrion, and Mitochondrial calcium ion transport: MSYG_0009, MSYG_0164, ATG8, TOM7, PHB1, MSYG_0544, MSYG_0723, MSYG_0854, MSYG_0857, MSYG_1164, MSYG_1369, MSYG_1586, MSYG_1656, MSYG_1697, MSYG_1799, MSYG_1955, MSYG_1784, MSYG_2568, MSYG_2585, MSYG_2673, VPS1, MSYG_2752, MSYG_2797, MSYG_2964, MSYG_2861, MSYG_3208, MDM10, MSYG_3286, MSYG_3367, MSYG_3535, MDM34, TIM9, YTA12, MSYG_3872, TIM10, MSYG_4292, MSYG_4458, SSC1, MSY001_0134, MSY001_0112, DNM1, MSY001_0391, MSY001_0504, MSY001_1412, PHB2, MSY001_2067, MSY001_1896, MSY001_2410, TIM17, MSY001_2764, MSY001_2933, MSY001_0594, MSY001_1338, MSY001_2894
Protein targeting to mitochondrion: MSYG_0009, TOM7, MSYG_1164, MSYG_1586, MSYG_1697, MSYG_2568, MSYG_2585, MSYG_2673, MSYG_2752, MSYG_2797, MSYG_2861, MDM10, MSYG_3286, MSYG_3367, MSYG_3535, TIM9, MSYG_3872, TIM10, MSYG_4292, MSYG_4458, SSC1, MSY001_0134, MSY001_0391, MSY001_2067, MSY001_1896, MSY001_2410, TIM17, MSY001_2764, MSY001_2933, MSY001_1338, MSY001_2894
Protein import into mitochondrial matrix, and Protein insertion into mitochondrial inner membrane: MSYG_0009, TOM7, MSYG_1164, MSYG_2568, MSYG_2585, MSYG_2797, MSYG_2861, MDM10, MSYG_3286, MSYG_3535, TIM9, MSYG_3872, TIM10, MSYG_4292, MSYG_4458, SSC1, MSY001_0134, MSY001_0391, MSY001_1896, MSY001_2410, TIM17, MSY001_2764, MSY001_2933, MSY001_1338, MSY001_2894
TIM23 mitochondrial import inner membrane translocase complex, and Tim10-like: MSYG_0009, MSYG_1164, MSYG_2585, MSYG_2797, MSYG_2861, MSYG_3286, TIM9, TIM10, MSYG_4292, MSYG_4458, SSC1, MSY001_0391, MSY001_1896, TIM17, MSY001_2933, MSY001_1338
TIM23 mitochondrial import inner membrane translocase complex: MSYG_0009, MSYG_2585, MSYG_2797, MSYG_3286, MSYG_4292, MSYG_4458, SSC1, TIM17, MSY001_2933, MSY001_1338
TIM23 mitochondrial import inner membrane translocase complex: MSYG_0009, MSYG_4292, MSYG_4458, TIM17, MSY001_2933
Tim10-like, and TIM22 mitochondrial import inner membrane insertion complex: MSYG_1164, MSYG_2861, TIM9, TIM10, MSY001_0391, MSY001_1896
Mitochondrial outer membrane translocase complex: TOM7, MSYG_2568, MSY001_0134, MSY001_2410, MSY001_2894
Protein import into mitochondrial intermembrane space, and Erv1 / Alr family: MSYG_1586, MSYG_1697, MSYG_2673, MSYG_3367, MSY001_2067
Mixed, incl. Mitochondrial calcium ion transport, and Dynamin, N-terminal: MSYG_0164, ATG8, PHB1, MSYG_0544, MSYG_0723, MSYG_0854, MSYG_0857, MSYG_1369, MSYG_1656, MSYG_1799, MSYG_1955, MSYG_1784, VPS1, MSYG_2964, MSYG_3208, MDM34, YTA12, MSY001_0112, DNM1, MSY001_0504, MSY001_1412, PHB2, MSY001_0594
Mixed, incl. Mitochondrial calcium ion transport, and Dynamin, N-terminal: MSYG_0164, ATG8, PHB1, MSYG_0544, MSYG_0723, MSYG_0854, MSYG_1369, MSYG_1656, MSYG_1799, MSYG_1955, MSYG_1784, VPS1, MSYG_2964, MSYG_3208, YTA12, MSY001_0112, MSY001_1412, PHB2
Mixed, incl. Dynamin, N-terminal, and Lipoprotein: ATG8, MSYG_0544, MSYG_0723, MSYG_0854, MSYG_1369, MSYG_1784, VPS1, MSYG_2964, MSYG_3208, MSY001_0112, MSY001_1412
Mixed, incl. Lipoprotein, and Pore complex: ATG8, MSYG_0723, MSYG_2964, MSYG_3208, MSY001_0112
Mitochondrial calcium ion transport: MSYG_0164, PHB1, MSYG_1656, YTA12, PHB2
ERMES complex, and Dynamin stalk domain: MSYG_0857, MDM34, DNM1, MSY001_0504, MSY001_0594
Cristae formation: MSYG_2481, MSYG_3023, MSYG_3298, MSY001_0459, MSY001_2304, MSY001_3441
Mixed, incl. Digestion, and Intramembrane lipid transporter activity: MSYG_0382, MSYG_0750, MSYG_0675, MSYG_2435, MSYG_3863, MSY001_1478, MSY001_1860
